Organism: Arabidopsis thaliana
Source: MapMan bin assignment (Mercator4 X4, Ensembl Plants 39)

Genes assigned to this bin (2):
- GYRB1 (DNA gyrase subunit B)
- GYRB2 (DNA GYRASE B2)

MapMan bin: Cell cycle > organelle machineries > DNA replication > DNA gyrase complex > subunit B
Identifier: 13.5.1.3.2
Parent bin: Cell cycle > organelle machineries > DNA replication > DNA gyrase complex
